Hydrogen sulfide biosynthesis in Micromonospora endophytica

Class: Sulfur metabolism. Proteins placed by automatic annotation (unreviewed entries).

Sub-pathway: sulfite from sulfate
Step 1 of 3: sulfate adenylyltransferase (EC 2.7.7.4). Genes: cysN (C1I93_21400, A0A2W2BZJ1)
  sulfate + ATP + H(+) = adenosine 5'-phosphosulfate + diphosphate [RHEA:18133]
Step 2 of 3: adenylyl-sulfate kinase (EC 2.7.1.25). Genes: cysC (C1I93_18235, A0A2W2CNJ4)
  adenosine 5'-phosphosulfate + ATP = 3'-phosphoadenylyl sulfate + ADP + H(+) [RHEA:24152]
